Organism: Commensalibacter melissae. Proteins placed by automatic annotation (unreviewed entries).

Sub-pathway: FAD from FMN
Step 1 of 1: FAD synthase (EC 2.7.7.2); riboflavin kinase (EC 2.7.1.26). Genes: DK869_01780 (A0A318N086)
  FMN + ATP + H(+) = FAD + diphosphate [RHEA:17237]
  riboflavin + ATP = FMN + ADP + H(+) [RHEA:14357]

Pathway: FAD biosynthesis (cofactor biosynthesis) in Commensalibacter melissae.
